Galactose metabolism in Kocuria sediminis

Class: Carbohydrate metabolism. Proteins placed by automatic annotation (unreviewed entries).

Member: UDP-glucose--hexose-1-phosphate uridylyltransferase (EC 2.7.7.12). Genes: galT (GMA12_03420, A0A6N8GGA9)
  alpha-D-galactose 1-phosphate + UDP-alpha-D-glucose = alpha-D-glucose 1-phosphate + UDP-alpha-D-galactose [RHEA:13989]
Member: UDP-glucose 4-epimerase (EC 5.1.3.2). Genes: galE (GMA12_00430, A0A6N8GHA2)
  UDP-alpha-D-glucose = UDP-alpha-D-galactose [RHEA:22168]
